Organism: Vaccinium macrocarpon
Source: MapMan bin assignment (PLAZA 5.0)

Deubiquitinase (3):
vmacro17707 vmacro08073 vmacro01169

Deubiquitinase recruiting protein (1):
vmacro10621

MapMan bin: Vesicle trafficking > endocytic trafficking > ubiquitylated cargo adaptation > cargo deubiquitination
Identifier: 22.4.3.2
Parent bin: Vesicle trafficking > endocytic trafficking > ubiquitylated cargo adaptation
Child terms with annotated genes: Vesicle trafficking > endocytic trafficking > ubiquitylated cargo adaptation > cargo deubiquitination > deubiquitinase (AMSH) (3); Vesicle trafficking > endocytic trafficking > ubiquitylated cargo adaptation > cargo deubiquitination > deubiquitinase recruiting protein (BRO1) (1)
